Selenocysteinyl-tRNA(Sec) biosynthesis in Sphingobium vermicomposti

Class: Aminoacyl-tRNA biosynthesis. Proteins placed by automatic annotation (unreviewed entries).

Sub-pathway: L-seryl-tRNA(Sec) from L-serine and tRNA(Sec)
Step 1 of 1: serine--tRNA ligase (EC 6.1.1.11). Genes: serS (FHS54_002080, A0A846M8N0)
  tRNA(Sec) + L-serine + ATP = L-seryl-tRNA(Sec) + AMP + diphosphate + H(+) [RHEA:42580]
  tRNA(Ser) + L-serine + ATP = L-seryl-tRNA(Ser) + AMP + diphosphate + H(+) [RHEA:12292]
